Secondary metabolism > terpenoids > carotenoid biosynthesis > carotenes > phytoene desaturase (PDS)
Oryza sativa Kitaake, MapMan bin assignment (PLAZA 5.0)

Identifier: 9.1.6.1.2
Parent bin: Secondary metabolism > terpenoids > carotenoid biosynthesis > carotenes

Genes assigned to this bin (1):
- OsKitaake03g065400
